Menaquinone biosynthesis in Tropicibacter oceani YMD87

Genome GCF_029958925.1 (Alphaproteobacteria); 5 of 12 orthologous groups present.

- MenH, 2-succinyl-6-hydroxy-2,4-cyclohexadiene-1-carboxylate synthase (COG0596; EC 4.2.99.20): QF118_RS02100 (WP_282300989.1, 293 aa), QF118_RS03185 (WP_282301206.1, 326 aa), QF118_RS04440 (WP_282301442.1, 268 aa), QF118_RS04805 (WP_282301506.1, 236 aa), QF118_RS04810 (WP_282301507.1, 261 aa), QF118_RS04830 (WP_282301511.1, 273 aa), QF118_RS08595 (WP_282302215.1, 254 aa), QF118_RS09460 (WP_282302377.1, 251 aa), QF118_RS09500 (WP_282302384.1, 236 aa), QF118_RS10480 (WP_282299011.1, 269 aa), QF118_RS12010 (WP_317133877.1, 316 aa), QF118_RS16225 (WP_282300086.1, 231 aa)
- MenE/FadK, O-succinylbenzoic acid-CoA ligase (COG0318; EC 6.2.1.26): QF118_RS02875 (WP_282301145.1, 503 aa), QF118_RS02900 (WP_282301150.1, 503 aa), QF118_RS08070 (WP_282302115.1, 627 aa), QF118_RS08200 (WP_282302139.1, 541 aa), QF118_RS10470 (WP_282299009.1, 601 aa), QF118_RS13240 (WP_282299526.1, 503 aa), QF118_RS16620 (WP_282300160.1, 508 aa), QF118_RS17240 (WP_282300271.1, 469 aa), QF118_RS18070 (WP_282300428.1, 503 aa), QF118_RS18560 (WP_282300523.1, 544 aa)
- FadM, 1,4-dihydroxy-2-naphthoyl-CoA hydrolase (COG0824; EC 3.1.2.28): QF118_RS00650 (WP_282300711.1, 143 aa), QF118_RS03915 (WP_282301344.1, 182 aa), QF118_RS05670 (WP_282301675.1, 128 aa), QF118_RS10510 (WP_282299017.1, 143 aa), QF118_RS13475 (WP_282299566.1, 481 aa)
- Add, 6-amino-6-deoxyfutalosine deaminase (COG1816; EC 3.5.4.40): QF118_RS08175 (WP_282302134.1, 342 aa)
- MtnN, Futalosine hydrolase (COG0775; EC 3.2.2.26): QF118_RS18820 (WP_282300572.1, 494 aa)
Not found in this genome: MenF (COG1169), MenD (COG1165), MenC (COG1441), MenB (COG0447), MenA (COG1575), MqnA (COG1427), MqnD (COG2107)
